Sphingolipid metabolism in Panthera leo

Class: Lipid metabolism. Proteins placed by automatic annotation (unreviewed entries).

Member: ceramide glucosyltransferase (EC 2.4.1.80). Genes: UGCG (A0A8C8XWG4)
  an N-acylsphing-4-enine + UDP-alpha-D-glucose = a beta-D-glucosyl-(1<->1')-N-acylsphing-4-enine + UDP + H(+) [RHEA:12088]
  UDP-alpha-D-xylose + an N-acylsphing-4-enine = a beta-D-xylosyl-(1<->1')-N-acylsphing-4-enine + UDP + H(+) [RHEA:70243]
  N-(9Z-octadecenoyl)-sphing-4-enine + UDP-alpha-D-xylose = beta-D-xylosyl-(1<->1')-N-(9Z-octadecenoyl)-sphing-4-enine + UDP + H(+) [RHEA:70247]
Member: sphingomyelin phosphodiesterase (EC 3.1.4.12). Genes: ENSPLOG00000020535.1 (A0A8C8Y6P9)
  a sphingomyelin + H2O = phosphocholine + an N-acylsphing-4-enine + H(+) [RHEA:19253]
  an N-(acyl)-sphingosylphosphocholine + H2O = an N-acyl-sphingoid base + phosphocholine + H(+) [RHEA:45300]
  1-O-octadecyl-sn-glycero-3-phosphocholine + H2O = 1-O-octadecyl-sn-glycerol + phosphocholine + H(+) [RHEA:39923]
  a sphingosylphosphocholine + H2O = a sphingoid base + phosphocholine + H(+) [RHEA:45296]
  1-hexadecanoyl-sn-glycero-3-phosphocholine + H2O = 1-hexadecanoyl-sn-glycerol + phosphocholine + H(+) [RHEA:41119]
  N-(hexadecanoyl)-sphing-4-enine-1-phosphocholine + H2O = N-hexadecanoylsphing-4-enine + phosphocholine + H(+) [RHEA:45644]
  N-(tetracosanoyl)-sphing-4-enine-1-phosphocholine + H2O = N-tetracosanoyl-sphing-4-enine + phosphocholine + H(+) [RHEA:45324]
  N-(15Z-tetracosenoyl)sphing-4-enine-1-phosphocholine + H2O = N-(15Z-tetracosenoyl)-sphing-4-enine + phosphocholine + H(+) [RHEA:45320]
Member: ceramidase (EC 3.5.1.23). Genes: ACER3 (A0A8C8WPL0), ACER2 (A0A8C8X1L4), ENSPLOG00000008130.1 (A0A8C8X1V0)
  an N-acylsphing-4-enine + H2O = sphing-4-enine + a fatty acid [RHEA:20856]
  N-(9Z-octadecenoyl)-sphing-4-enine + H2O = sphing-4-enine + (9Z)-octadecenoate [RHEA:41299]
  an N-acylsphinganine + H2O = sphinganine + a fatty acid [RHEA:33551]
Member: sphingosine N-acyltransferase (EC 2.3.1.24). Genes: CERS4 (A0A8C8WC27), CERS6 (A0A8C8WXC8), CERS5 (A0A8C8XN36)
  sphing-4-enine + a fatty acyl-CoA = an N-acylsphing-4-enine + CoA + H(+) [RHEA:23768]
  sphinganine + octadecanoyl-CoA = N-(octadecanoyl)-sphinganine + CoA + H(+) [RHEA:36547]
  hexacosanoyl-CoA + sphinganine = N-hexacosanoylsphinganine + CoA + H(+) [RHEA:33351]
  eicosanoyl-CoA + sphinganine = N-eicosanoylsphinganine + CoA + H(+) [RHEA:36555]
  tetracosanoyl-CoA + sphinganine = N-tetracosanoylsphinganine + CoA + H(+) [RHEA:33591]
  docosanoyl-CoA + sphinganine = N-docosanoylsphinganine + CoA + H(+) [RHEA:36535]
  sphing-4-enine + octadecanoyl-CoA = N-octadecanoylsphing-4-enine + CoA + H(+) [RHEA:36691]
Member: sphingosine N-acyltransferase (EC 2.3.1.24). Genes: ENSPLOG00000020309.1 (A0A8C8Y768), CERS6 (A0A8C9D301)
  sphing-4-enine + a fatty acyl-CoA = an N-acylsphing-4-enine + CoA + H(+) [RHEA:23768]
  sphinganine + octadecanoyl-CoA = N-(octadecanoyl)-sphinganine + CoA + H(+) [RHEA:36547]
  hexacosanoyl-CoA + sphinganine = N-hexacosanoylsphinganine + CoA + H(+) [RHEA:33351]
  eicosanoyl-CoA + sphinganine = N-eicosanoylsphinganine + CoA + H(+) [RHEA:36555]
  docosanoyl-CoA + sphinganine = N-docosanoylsphinganine + CoA + H(+) [RHEA:36535]
  tetracosanoyl-CoA + sphinganine = N-tetracosanoylsphinganine + CoA + H(+) [RHEA:33591]
  sphing-4-enine + octadecanoyl-CoA = N-octadecanoylsphing-4-enine + CoA + H(+) [RHEA:36691]
Member: sphingosine N-acyltransferase (EC 2.3.1.24). Genes: CERS3 (A0A8C8WDK0)
  sphinganine + octadecanoyl-CoA = N-(octadecanoyl)-sphinganine + CoA + H(+) [RHEA:36547]
  sphing-4-enine + a fatty acyl-CoA = an N-acylsphing-4-enine + CoA + H(+) [RHEA:23768]
  hexacosanoyl-CoA + sphinganine = N-hexacosanoylsphinganine + CoA + H(+) [RHEA:33351]
  eicosanoyl-CoA + sphinganine = N-eicosanoylsphinganine + CoA + H(+) [RHEA:36555]
  tetracosanoyl-CoA + sphinganine = N-tetracosanoylsphinganine + CoA + H(+) [RHEA:33591]
  docosanoyl-CoA + sphinganine = N-docosanoylsphinganine + CoA + H(+) [RHEA:36535]
  sphing-4-enine + octadecanoyl-CoA = N-octadecanoylsphing-4-enine + CoA + H(+) [RHEA:36691]
Member: sphingosine N-acyltransferase (EC 2.3.1.24). Genes: CERS4 (A0A8C8WC15), ENSPLOG00000020309.1 (A0A8C8Y8R2)
  sphinganine + octadecanoyl-CoA = N-(octadecanoyl)-sphinganine + CoA + H(+) [RHEA:36547]
  sphing-4-enine + a fatty acyl-CoA = an N-acylsphing-4-enine + CoA + H(+) [RHEA:23768]
  hexacosanoyl-CoA + sphinganine = N-hexacosanoylsphinganine + CoA + H(+) [RHEA:33351]
  eicosanoyl-CoA + sphinganine = N-eicosanoylsphinganine + CoA + H(+) [RHEA:36555]
  docosanoyl-CoA + sphinganine = N-docosanoylsphinganine + CoA + H(+) [RHEA:36535]
  tetracosanoyl-CoA + sphinganine = N-tetracosanoylsphinganine + CoA + H(+) [RHEA:33591]
  sphing-4-enine + octadecanoyl-CoA = N-octadecanoylsphing-4-enine + CoA + H(+) [RHEA:36691]
Other members. Genes: SPTSSA (A0A8C8WDK7), SPTSSB (A0A8C8XUZ8)
